# Various types of N-glycan biosynthesis - Carassius auratus (goldfish)
KEGG pathway caua00513
Organism: Carassius auratus (goldfish) (Eukaryotes > Animals > Fishes > Cypriniformes)
Genes are placed on KEGG's reference pathway by orthology. The organism may not use every step.
Class: Metabolism > Glycan biosynthesis and metabolism

[Reactions]
- (Glc)3 (GlcNAc)2 (Man)9 (PP-Dol)1 + Protein asparagine => Dolichyl diphosphate + (Glc)3 (GlcNAc)2 (Man)9 (Asn)1. Protein asparagine + G00008 <=> Dolichyl diphosphate + G00009 (R05976, EC 2.4.99.18). Catalysed by dolichyl-diphosphooligosaccharide---protein glycosyltransferase: 113054518, 113059207, 113062611, stt3a (113110027), stt3b (113115945); dolichyl-diphosphooligosaccharide---protein glycosyltransferase subunit 2 (ribophorin II): 113054979; dolichyl-diphosphooligosaccharide---protein glycosyltransferase subunit DAD1/OST2: 113079324; dolichyl-diphosphooligosaccharide---protein glycosyltransferase subunit MAGT1/TUSC3: 113044156, 113106143, 113106151, 113113389, magt1 (113113395); oligosaccharyltransferase complex subunit OSTC: ostc (113074287); transmembrane protein 258: 113066525, 113080821; dolichyl-diphosphooligosaccharide--protein glycosyltransferase subunit KCP2: 113059100, krtcap2 (113116480).
- (GlcNAc)2 (Man)9 (Asn)1 => (GlcNAc)2 (Man)8 (Asn)1. H2O + G00011 <=> D-Mannose + G10694 (R06722, EC 3.2.1.209). Catalysed by endoplasmic reticulum Man9GlcNAc2 1,2-alpha-mannosidase: man1b1a (113038798), man1b1b (113049299), 113064119, 113074139.
- (GlcNAc)2 (Man)8 (Asn)1 => (GlcNAc)2 (Man)5 (Asn)1. G10694 + 3 H2O <=> G00012 + 3 D-Mannose (R12479, EC 3.2.1.113). Catalysed by mannosyl-oligosaccharide alpha-1,2-mannosidase: 113037899, 113053412, 113059600, 113075023, 113082673, man1a1 (113094918), 113099335, man1a2 (113108537), 113108566, 113115753.
- (GlcNAc)2 (Man)5 (Asn)1 => (GlcNAc)3 (Man)5 (Asn)1. UDP-N-acetyl-D-glucosamine + G00012 <=> UDP + G00013 (R05983, EC 2.4.1.101). Catalysed by alpha-1,3-mannosyl-glycoprotein beta-1,2-N-acetylglucosaminyltransferase: 113058617, 113086534, 113090776, 113114979, 113119527.
- (GlcNAc)3 (Man)5 (Asn)1 => (GlcNAc)3 (Man)3 (Asn)1. G00013 + 2 H2O <=> G00014 + 2 alpha-D-Mannose (R05984, EC 3.2.1.114). Catalysed by alpha-mannosidase II: 113043692, 113049817, 113066713, man2a1 (113082394).
- (GlcNAc)3 (Man)3 (Asn)1 => (GlcNAc)4 (Man)3 (Asn)1. UDP-N-acetyl-D-glucosamine + G00014 <=> UDP + G00015 (R05985, EC 2.4.1.143). Catalysed by alpha-1,6-mannosyl-glycoprotein beta-1,2-N-acetylglucosaminyltransferase: 113068520, 113068535, 113081518, 113094131, 113120583.
- (GlcNAc)4 (Man)3 (Asn)1 => Core fucose. GDP-L-fucose + G00015 <=> GDP + Core fucose (R05988, EC 2.4.1.68). Catalysed by glycoprotein 6-alpha-L-fucosyltransferase: 113060649, 113068603, 113117265, 113117338, fut8b (113120573).
- Core fucose => (Gal)2 (GlcNAc)4 (LFuc)1 (Man)3 (Asn)1. 2 UDP-D-galactose + Core fucose <=> 2 UDP + G00017 (R05989, EC 2.4.1.38). Catalysed by beta-1,4-galactosyltransferase 1: 113044328, 113057637, 113057644, 113105615, b4galt1l (113113860); beta-1,4-galactosyltransferase 2: 113038257, 113045530, b4galt2 (113118763); beta-1,4-galactosyltransferase 3: 113059549, b4galt3 (113069154), 113094776, 113115902.
- (GlcNAc)3 (Man)3 (Asn)1 => (GlcNAc)3 (LFuc)1 (Man)3 (Asn)1. GDP-L-fucose + G00014 <=> GDP + G10770 (R09319, EC 2.4.1.68). Catalysed by glycoprotein 6-alpha-L-fucosyltransferase: 113060649, 113068603, 113117265, 113117338, fut8b.
- (Gal)1 (GlcNAc)3 (LFuc)1 (Man)3 (Asn)1 => (Gal)1 (GlcNAc)2 (LFuc)1 (Man)3 (Asn)1. G13057 + H2O <=> N-Acetyl-D-glucosamine + G13058 (R09323, EC 3.2.1.52). Catalysed by hexosaminidase: 113046654, 113052089, hexd (113111530).
- UDP-N-acetyl-D-glucosamine + N-Acetyl-D-glucosaminyldiphosphodolichol <=> UDP + N,N'-Chitobiosyldiphosphodolichol (R05970, EC 2.4.1.141). Catalysed by beta-1,4-N-acetylglucosaminyltransferase: alg13 (113038171), 113057951, 113114155, 113114526; beta-1,4-N-acetylglucosaminyltransferase: 113042558, 113080791, 113115489.
- GDP-D-mannose + N,N'-Chitobiosyldiphosphodolichol <=> GDP + G00003 (R05972, EC 2.4.1.142). Catalysed by beta-1,4-mannosyltransferase: 113042932, alg1 (113046998).
- GDP-D-mannose + G00003 <=> GDP + G00004 (R05973, EC 2.4.1.132). Catalysed by alpha-1,3/alpha-1,6-mannosyltransferase: alg2 (113116633).
- UDP-N-acetyl-D-glucosamine + G00015 <=> UDP + G00020 (R05987, EC 2.4.1.145). Catalysed by alpha-1,3-mannosylglycoprotein beta-1,4-N-acetylglucosaminyltransferase A/B: mgat4a (113053666), 113057589, 113069187, 113108895, 113113363, 113113485, 113114020.
- G00005 + GDP-D-mannose <=> G10526 + GDP (R06127, EC 2.4.1.131). Catalysed by alpha-1,2-mannosyltransferase: alg11 (113044381).
- G10526 + GDP-D-mannose <=> G00006 + GDP (R06128, EC 2.4.1.131). Catalysed by alpha-1,2-mannosyltransferase: alg11.
- GDP-D-mannose + G00004 <=> GDP + G00005 (R06238, EC 2.4.1.257). Catalysed by alpha-1,3/alpha-1,6-mannosyltransferase: alg2.
- Dolichyl phosphate D-mannose + G00006 <=> Dolichyl phosphate + G10595 (R06258, EC 2.4.1.258). Catalysed by alpha-1,3-mannosyltransferase: 113045392, 113075849, 113114242.
- Dolichyl phosphate D-mannose + G10596 <=> Dolichyl phosphate + G10597 (R06260, EC 2.4.1.260). Catalysed by alpha-1,6-mannosyltransferase: alg12 (113062033).
- Dolichyl phosphate D-mannose + G10597 <=> Dolichyl phosphate + G00007 (R06261, EC 2.4.1.261). Catalysed by alpha-1,2-mannosyltransferase: alg9 (113049793), 113081941.

[Interactions and regulation (reference wiring, genes placed by orthology)]
- man1b1a group (man1b1a, man1b1b, 113064119 [MAN1B], 113074139 [MAN1B]) is linked to man1a1 group (man1a1, man1a2, 113037899 [MAN1A_C], 113053412 [MAN1A_C], 113059600 [MAN1A_C], 113075023 [MAN1A_C], 113082673 [MAN1A_C], 113099335 [MAN1A_C], 113108566 [MAN1A_C], 113115753 [MAN1A_C]) (relation type not given).
- man1a1 group is linked to 113058617 [MGAT1] group (113058617 [MGAT1], 113086534 [MGAT1], 113090776 [MGAT1], 113114979 [MGAT1], 113119527 [MGAT1]) (relation type not given).
- 113058617 [MGAT1] group is linked to man2a1 group (man2a1, 113043692 [MAN2], 113049817 [MAN2], 113066713 [MAN2]) (relation type not given).
- man2a1 group is linked to 113068520 [MGAT2] group (113068520 [MGAT2], 113068535 [MGAT2], 113081518 [MGAT2], 113094131 [MGAT2], 113120583 [MGAT2]) (relation type not given).

[Other genes on the map]
- st3gal3b (113045634): CMP-N-acetylneuraminate-beta-1,4-galactoside alpha-2,3-sialyltransferase-like isoform X1 [K00781; EC 2.4.3.6]
- 113050979: CMP-N-acetylneuraminate-beta-1,4-galactoside alpha-2,3-sialyltransferase-like isoform X1 [K00781; EC 2.4.3.6]
- 113091090: CMP-N-acetylneuraminate-beta-1,4-galactoside alpha-2,3-sialyltransferase-like isoform X1 [K00781; EC 2.4.3.6]
- 113114673: CMP-N-acetylneuraminate-beta-1,4-galactoside alpha-2,3-sialyltransferase-like isoform X1 [K00781; EC 2.4.3.6]
- 113100338: beta-1,4-N-acetylgalactosaminyltransferase 3-like [K09656; EC 2.4.1.244]
- b4galnt3b (113118141): beta-1,4-N-acetylgalactosaminyltransferase 3-like [K09656; EC 2.4.1.244]
- 113043593: N-acetyl-beta-glucosaminyl-glycoprotein 4-beta-N-acetylgalactosaminyltransferase 1-like isoform X1 [K09657; EC 2.4.1.244]
- 113067112: N-acetyl-beta-glucosaminyl-glycoprotein 4-beta-N-acetylgalactosaminyltransferase 1-like [K09657; EC 2.4.1.244]
- b4galnt4b (113106233): N-acetyl-beta-glucosaminyl-glycoprotein 4-beta-N-acetylgalactosaminyltransferase 1-like isoform X1 [K09657; EC 2.4.1.244]
- si:ch211-269c21.2 (113043330): carbohydrate sulfotransferase 8-like isoform X1 [K09672; EC 2.8.2.-]
- chst8 (113061407): carbohydrate sulfotransferase 8-like isoform X1 [K09672; EC 2.8.2.-]
- 113066910: carbohydrate sulfotransferase 8-like [K09672; EC 2.8.2.-]
- 113118100: carbohydrate sulfotransferase 8-like [K09672; EC 2.8.2.-]
- 113043549: beta-hexosaminidase subunit alpha-like isoform X1 [K12373; EC 3.2.1.52]
- 113049526: beta-hexosaminidase subunit beta-like isoform X1 [K12373; EC 3.2.1.52]
- 113067062: beta-hexosaminidase subunit alpha-like [K12373; EC 3.2.1.52]
- 113075961: beta-hexosaminidase subunit beta-like [K12373; EC 3.2.1.52]
- 113093900: beta-hexosaminidase subunit beta-like isoform X1 [K12373; EC 3.2.1.52]
- 113041006: alpha-1,3-mannosyl-glycoprotein 4-beta-N-acetylglucosaminyltransferase C-like [K13748; EC 2.4.1.201, 2.4.1.145]
- 113061513: alpha-1,3-mannosyl-glycoprotein 4-beta-N-acetylglucosaminyltransferase C-like [K13748; EC 2.4.1.201, 2.4.1.145]
- 113094049: alpha-1,3-mannosyl-glycoprotein 4-beta-N-acetylglucosaminyltransferase C-like [K13748; EC 2.4.1.201, 2.4.1.145]
- 113118293: alpha-1,3-mannosyl-glycoprotein 4-beta-N-acetylglucosaminyltransferase C-like [K13748; EC 2.4.1.201, 2.4.1.145]

[Modules complete in this genome]
- N-glycosylation by oligosaccharyltransferase (M00072)
